Styrene degradation - Xanthomonas vesicatoria
KEGG pathway xve00643
Organism: Xanthomonas vesicatoria (Prokaryotes > Bacteria > other Gammaproteobacteria > Xanthomonas)
The steps and any description are KEGG's general ones. This genome's genes are matched to them by orthology.
Class: Metabolism > Xenobiotics biodegradation and metabolism

Reactions
  4-Maleylacetoacetate <=> 4-Fumarylacetoacetate (R03181, EC 5.2.1.2). Catalysed by maleylacetoacetate isomerase: BJD12_08940.
  4-Fumarylacetoacetate => Fumarate + Acetoacetate. Acetoacetate + Fumarate <=> 4-Fumarylacetoacetate + H2O (R01364, EC 3.7.1.2). Catalysed by fumarylacetoacetate (FAA) hydrolase: BJD12_08945.
  Acrylic acid => Propenoyl-CoA. Acetyl-CoA + Acrylic acid <=> Acetate + Propenoyl-CoA (R05509, EC 2.8.3.12). Catalysed by glutaconate CoA-transferase, subunit A: BJD12_14555; glutaconate CoA-transferase, subunit B: BJD12_14560.
  Acrylamide => Acrylic acid. Acrylic acid + Ammonia <=> Acrylamide + H2O (R05551, EC 3.5.1.4). Catalysed by amidase: BJD12_17960.
  2-Phenylacetamide => Phenylacetic acid. 2-Phenylacetamide + H2O <=> Phenylacetic acid + Ammonia (R02540, EC 3.5.1.4). Catalysed by amidase: BJD12_17960.
